Clusters of the STRING functional association network
Organism: Citrus sinensis

Mixed, incl. EF hand, and Protein of unknown function (DUF674): A0A067DGH7, A0A067DHG5, A0A067EGN7, A0A067EVN9, A0A067FRA4
Mixed, incl. Sterol catabolic process, and Plasma-membrane choline transporter: A0A067DYT6, A0A067E6I5, A0A067EVL9, A0A067EZ19, A0A067EZ54, A0A067FQB2, A0A067GMC7, A0A067H045, A0A067H1X1, A0A067H6J4
Sterol catabolic process, and Plasma-membrane choline transporter: A0A067E6I5, A0A067EVL9, A0A067EZ19, A0A067EZ54, A0A067H6J4
Chaperone protein DnaJ 13, and G protein-coupled receptor binding: A0A067EHQ0, A0A067FDB6, A0A067FE08, A0A067G5D2, A0A067G7J0
Mixed, incl. G0 and Early G1, and Drug-mediated inhibition of CDK4/CDK6 activity: A0A067DFH0, A0A067DK43, A0A067DNN2, A0A067DRE0, A0A067DUG9, A0A067E049, A0A067E7Y3, A0A067EAY3, A0A067EG63, A0A067EMK4, A0A067EN68, A0A067EPM4, A0A067ERQ2, A0A067ESW9, A0A067EWL1, A0A067EXI9, A0A067EZR1, A0A067FD67, A0A067FE47, A0A067FGL6, A0A067FJW4, A0A067FQ24, A0A067FTB6, A0A067G283, A0A067G2W9, A0A067G6D7, A0A067G6N8, A0A067G7A0, A0A067GG11, A0A067GJG0, A0A067GKS2, A0A067GN06, A0A067GTZ8, A0A067GUD9, A0A067GUF8, A0A067GWF8, A0A067GWG0, A0A067HAK6
G0 and Early G1, and Drug-mediated inhibition of CDK4/CDK6 activity: A0A067DFH0, A0A067DK43, A0A067DNN2, A0A067DRE0, A0A067DUG9, A0A067E049, A0A067E7Y3, A0A067EG63, A0A067EMK4, A0A067EN68, A0A067EPM4, A0A067ERQ2, A0A067ESW9, A0A067EWL1, A0A067EXI9, A0A067EZR1, A0A067FE47, A0A067FGL6, A0A067FJW4, A0A067FTB6, A0A067G6D7, A0A067G6N8, A0A067G7A0, A0A067GG11, A0A067GJG0, A0A067GTZ8, A0A067GUF8, A0A067GWF8, A0A067GWG0, A0A067HAK6
G0 and Early G1, and Retinoblastoma protein family: A0A067DFH0, A0A067DK43, A0A067DNN2, A0A067DRE0, A0A067DUG9, A0A067E049, A0A067E7Y3, A0A067EG63, A0A067EMK4, A0A067EN68, A0A067ERQ2, A0A067ESW9, A0A067EWL1, A0A067EXI9, A0A067FE47, A0A067FGL6, A0A067FJW4, A0A067FTB6, A0A067G6D7, A0A067G7A0, A0A067GJG0, A0A067GUF8, A0A067GWF8, A0A067GWG0, A0A067HAK6
G0 and Early G1, and Retinoblastoma protein family: A0A067DFH0, A0A067DNN2, A0A067DUG9, A0A067E049, A0A067E7Y3, A0A067EMK4, A0A067EN68, A0A067ERQ2, A0A067ESW9, A0A067EWL1, A0A067FE47, A0A067FGL6, A0A067FJW4, A0A067FTB6, A0A067G6D7, A0A067G7A0, A0A067GJG0, A0A067HAK6
DRM complex, and Retinoblastoma protein family: A0A067DNN2, A0A067E049, A0A067E7Y3, A0A067EMK4, A0A067ERQ2, A0A067FGL6, A0A067FJW4, A0A067FTB6, A0A067G6D7, A0A067GJG0, A0A067HAK6
DRM complex, and Retinoblastoma-associated protein, A-box: A0A067E7Y3, A0A067FGL6, A0A067FJW4, A0A067G6D7, A0A067HAK6
Myb domain: A0A067DID9, A0A067DR53, A0A067DYG1, A0A067E987, A0A067EDA8, A0A067EI05, A0A067EK16, A0A067ENW2, A0A067EQS0, A0A067ESC3, A0A067EVC0, A0A067EWC6, A0A067EXX8, A0A067FJ19, A0A067FTR5, A0A067FTX0, A0A067FYU5, A0A067FZ21, A0A067G0P2, A0A067G2J2, A0A067G483, A0A067GE79, A0A067GEZ2, A0A067GTE9, A0A067GTR9, A0A067GW84, A0A067GWR4, A0A067GZE3, A0A067H7L1
Myb domain: A0A067DID9, A0A067E987, A0A067EDA8, A0A067EI05, A0A067ENW2, A0A067EQS0, A0A067ESC3, A0A067EVC0, A0A067EWC6, A0A067EXX8, A0A067FJ19, A0A067FTR5, A0A067FTX0, A0A067FYU5, A0A067G0P2, A0A067GE79, A0A067GEZ2, A0A067GTR9, A0A067GWR4, A0A067GZE3, A0A067H7L1
Alpha crystallin/Hsp20 domain, and ClpA/B family: A0A067D267, A0A067D314, A0A067D4J5, A0A067D616, A0A067D7K7, A0A067DAV6, A0A067DB83, A0A067DBY5, A0A067DFS4, A0A067DGN8, A0A067DIM7, A0A067DV78, A0A067DYX9, A0A067E4D3, A0A067E641, A0A067EAA5, A0A067EBG5, A0A067EGK7, A0A067EHH8, A0A067EU39, A0A067F2L3, A0A067FDC7, A0A067FPU9, A0A067FX25, A0A067G1V8, A0A067GAH3, A0A067GK89, A0A067H2X6
Myb domain: A0A067DID9, A0A067E987, A0A067EI05, A0A067EQS0, A0A067EVC0, A0A067EWC6, A0A067FJ19, A0A067FTR5, A0A067FTX0, A0A067FYU5, A0A067G0P2, A0A067GEZ2, A0A067GTR9, A0A067GWR4, A0A067GZE3, A0A067H7L1
Mixed, incl. Regulation of secondary cell wall biogenesis, and MYB-like transcription factor EOBI/EOBII-like, plant: A0A067DID9, A0A067EI05, A0A067EVC0, A0A067FJ19, A0A067FTR5, A0A067GEZ2, A0A067GTR9, A0A067GWR4, A0A067GZE3, A0A067H7L1
Mixed, incl. Regulation of cytokinesis, and Regulation of secondary cell wall biogenesis: A0A067EVC0, A0A067FTR5, A0A067GEZ2, A0A067GWR4, A0A067H7L1
Hsp20/alpha crystallin family, and ClpA/B family: A0A067DV78, A0A067DYX9, A0A067E4D3, A0A067E641, A0A067EAA5, A0A067EBG5, A0A067EGK7, A0A067EHH8, A0A067FDC7, A0A067FX25, A0A067G1V8, A0A067GAH3, A0A067GK89, A0A067H2X6
MYB-like transcription factor EOBI/EOBII-like, plant, and SANT  SWI3, ADA2, N-CoR and TFIIIB DNA-binding domains: A0A067E987, A0A067EQS0, A0A067EWC6, A0A067FTX0, A0A067FYU5, A0A067G0P2
Mixed, incl. ClpA/B family, and Heat shock protein HSP14.7/HSP23.5/HSP23.6-like: A0A067DYX9, A0A067EBG5, A0A067EHH8, A0A067FDC7, A0A067FX25, A0A067G1V8
Formation of anatomical boundary, and LETM1/MDM38-like: A0A067DR53, A0A067DYG1, A0A067FZ21, A0A067G483, A0A067GW84
Mixed, incl. MYB-like transcription factor EOBI/EOBII-like, plant, and MYB-CC type transfactor, LHEQLE motif: A0A067DAG6, A0A067EYT4, A0A067FZZ2, A0A067GX64, A0A067H5F8, A0A067H762, A0A067HGC0
Helix-turn-helix motif, and Single myb histone 1-6: A0A067EH62, A0A067EX86, A0A067EZZ7, A0A067G2Y7, A0A067GZZ6
Mixed, incl. Gag-polypeptide of LTR copia-type, and Glyoxal oxidase N-terminus: A0A067D5R3, A0A067D7A9, A0A067D7Q7, A0A067D909, A0A067DBA2, A0A067DCG7, A0A067DCL5, A0A067DCS6, A0A067DD33, A0A067DDV1, A0A067DE02, A0A067DE70, A0A067DPH9, A0A067DS97, A0A067DTT0, A0A067DVB1, A0A067E8R5, A0A067EJ42, A0A067EJP4, A0A067EKE2, A0A067ELP5, A0A067EQ14, A0A067EY75, A0A067F426, A0A067F8M1, A0A067FG83, A0A067FZ78, A0A067GAP7, A0A067GPY9, A0A067GSQ7, A0A067HAF4
Mostly uncharacterized, incl. Glyoxal oxidase N-terminus, and Amino acid/polyamine transporter 2: A0A067D5R3, A0A067D7A9, A0A067D7Q7, A0A067D909, A0A067DBA2, A0A067DCS6, A0A067DD33, A0A067DE02, A0A067DE70, A0A067DS97, A0A067DTT0, A0A067DVB1, A0A067E8R5, A0A067EJ42, A0A067EJP4, A0A067EKE2, A0A067ELP5, A0A067EY75, A0A067F426, A0A067F8M1, A0A067FG83, A0A067FZ78, A0A067GAP7, A0A067GPY9, A0A067GSQ7, A0A067HAF4
Mixed, incl. Glyoxal oxidase N-terminus, and Aspartyl protease: A0A067D5R3, A0A067D7A9, A0A067D7Q7, A0A067D909, A0A067DBA2, A0A067DCS6, A0A067DE02, A0A067DS97, A0A067DTT0, A0A067DVB1, A0A067E8R5, A0A067EJ42, A0A067EJP4, A0A067EKE2, A0A067ELP5, A0A067EY75, A0A067F8M1, A0A067FZ78, A0A067GAP7, A0A067GSQ7, A0A067HAF4
Mixed, incl. Glyoxal oxidase N-terminus, and Aspartyl protease: A0A067D5R3, A0A067D7A9, A0A067D7Q7, A0A067D909, A0A067DBA2, A0A067DCS6, A0A067DTT0, A0A067E8R5, A0A067EJ42, A0A067EJP4, A0A067ELP5, A0A067EY75, A0A067FZ78, A0A067GAP7, A0A067GSQ7, A0A067HAF4
Mixed, incl. Glyoxal oxidase N-terminus, and ASCH domain: A0A067D5R3, A0A067D7A9, A0A067D7Q7, A0A067EJ42, A0A067EJP4, A0A067ELP5, A0A067EY75, A0A067FZ78, A0A067GAP7, A0A067GSQ7, A0A067HAF4
Glyoxal oxidase N-terminus, and ASCH domain: A0A067D7A9, A0A067EY75, A0A067FZ78, A0A067GAP7, A0A067GSQ7, A0A067HAF4
Mixed, incl. Regulation of flavonoid biosynthetic process, and Anthocyanin-containing compound biosynthetic process: A0A067DNN5, A0A067E9Q1, A0A067EI03, A0A067EIV2, A0A067ENF6, A0A067EVN4, A0A067EXA8, A0A067F2Z6, A0A067F7Q9, A0A067FZZ4, A0A067GDI5, A0A067GMY3, A0A067H6J8, A0A067H7W7, A0A067HGI6
Mixed, incl. Positive regulation of anthocyanin metabolic process, and Zinc finger protein WIP: A0A067E9Q1, A0A067ENF6, A0A067F7Q9, A0A067FZZ4, A0A067GMY3
Anthocyanin-containing compound biosynthetic process, and Flavonol metabolic process: A0A067DNN5, A0A067EXA8, A0A067GDI5, A0A067H7W7, A0A067HGI6
Plant self-incompatibility protein S1, and Phloem development: A0A067DDY7, A0A067DKL9, A0A067DWB4, A0A067DXI2, A0A067DY67, A0A067DZ39, A0A067E6H5, A0A067FEN7, A0A067H3L0, A0A067HCC1
Phloem development, and Chloroplast accumulation movement: A0A067DDY7, A0A067DY67, A0A067E6H5, A0A067H3L0, A0A067HCC1
Alpha crystallin/Hsp20 domain: A0A067D267, A0A067D314, A0A067D4J5, A0A067D616, A0A067D7K7, A0A067DAV6, A0A067DB83, A0A067DBY5, A0A067DFS4, A0A067DGN8, A0A067EU39, A0A067F2L3, A0A067FPU9
Dipeptide transport, and MYB-like transcription factor EOBI/EOBII-like, plant: A0A067DTV4, A0A067EFX1, A0A067ET52, A0A067ET75, A0A067ETX3, A0A067H4D7
Heat shock protein 21-like, and ClpA/B, conserved site 1: A0A067D616, A0A067D7K7, A0A067DGN8, A0A067EU39, A0A067F2L3
Mixed, incl. Drug-mediated inhibition of CDK4/CDK6 activity, and Ribonuclease T2-like: A0A067D8L7, A0A067DAG4, A0A067DQ62, A0A067DQ66, A0A067E7N3, A0A067E8R7, A0A067EFH5, A0A067EKH1, A0A067F6K9, A0A067G3S1, A0A067GFR7, A0A067GUC0
Cyclin, C-terminal domain, and Drug-mediated inhibition of CDK4/CDK6 activity: A0A067D8L7, A0A067DQ66, A0A067G3S1, A0A067GFR7, A0A067GUC0
Nicotianamine synthase, and Alpha/beta hydrolase family: A0A067DUJ0, A0A067DY44, A0A067DY49, A0A067E5K9, A0A067E8J6, A0A067EN34, A0A067F159, A0A067FYA5, A0A067GCA6, A0A067H2M0
Mixed, incl. Nicotianamine synthase, and Tify domain binding domain: A0A067DUJ0, A0A067E8J6, A0A067F159, A0A067FYA5, A0A067H2M0
